EMBL GEMs Acidovorax temperans KY4: Threonine and Lysine Metabolism
Organism: Acidovorax temperans KY4
13 reactions and 15 genes.
The model file names no subsystems; reactions are grouped by the subsystem or pathway that their identifiers have in BiGG, VMH, KEGG or MetaCyc, so a group may be only a fragment of its pathway.

1. Aspartate-semialdehyde dehydrogenase (ASAD), EC 1.2.1.11
   L-Aspartate 4-semialdehyde + NADP+ + Phosphate <=> 4-Phospho-L-aspartate + H+ + NADPH  (cytosol)
   Genes: WP_044397920.1

2. Aspartate kinase (ASPK), EC 2.7.2.4
   L-Aspartate + ATP <=> 4-Phospho-L-aspartate + ADP  (cytosol)
   Genes: WP_044396742.1

3. L-allo-threonine dehydrogenase (ATHRDHr), EC 1.1.1.381
   L-Allo-threonine + NADP+ <=> L-2-Amino-3-oxobutanoate + H+ + NADPH  (cytosol)
   Genes: WP_044396158.1

4. Dihydrodipicolinate synthase (DHDPS)
   L-Aspartate 4-semialdehyde + Pyruvate => 2,3-Dihydrodipicolinate + H+ + 2 H2O  (cytosol)
   Genes: WP_044401484.1

5. Dihydrodipicolinate reductase (NADPH) (DHDPRy), EC 1.3.1.26
   2,3-Dihydrodipicolinate + H+ + NADPH => NADP+ + 2,3,4,5-Tetrahydrodipicolinate  (cytosol)
   Genes: WP_044399066.1

6. Tetrahydrodipicolinate succinylase (THDPS), EC 2.3.1.117
   H2O + Succinyl-CoA + 2,3,4,5-Tetrahydrodipicolinate => CoA + N-Succinyl-2-L-amino-6-oxoheptanedioate  (cytosol)
   Genes: WP_044394923.1

7. Succinyldiaminopimelate transaminase (SDPTA), EC 2.6.1.17
   2-Oxoglutarate + N-Succinyl-LL-2,6-diaminoheptanedioate <=> L-Glutamate + N-Succinyl-2-L-amino-6-oxoheptanedioate  (cytosol)
   Genes: WP_044394738.1

8. Homoserine kinase (HSK), EC 2.7.1.39
   ATP + L-Homoserine => ADP + H+ + O-Phospho-L-homoserine  (cytosol)
   Genes: WP_044399423.1

9. Threonine synthase (THRS), EC 4.2.3.1
   H2O + O-Phospho-L-homoserine => Phosphate + L-Threonine  (cytosol)
   Genes: thrC [WP_044397961_1]

10. Succinyl-diaminopimelate desuccinylase (SDPDS), EC 3.5.1.18
   H2O + N-Succinyl-LL-2,6-diaminoheptanedioate => LL-2,6-Diaminoheptanedioate + Succinate  (cytosol)
   Genes: WP_044394742.1 or WP_044396585.1 or WP_044398919.1

11. Diaminopimelate epimerase (DAPE), EC 5.1.1.7
   LL-2,6-Diaminoheptanedioate <=> Meso-2,6-Diaminoheptanedioate  (cytosol)
   Genes: WP_044397719.1

12. Diaminopimelate decarboxylase (DAPDC), EC 4.1.1.20
   Meso-2,6-Diaminoheptanedioate + H+ => CO2 + L-Lysine  (cytosol)
   Genes: WP_044399453.1

13. Lysine decarboxylase (LYSDC), EC 4.1.1.18
   H+ + L-Lysine => 1,5-Diaminopentane + CO2  (cytosol)
   Genes: WP_044400804.1

Genes: WP_044397920.1, WP_044396742.1, WP_044396158.1, WP_044399453.1, WP_044397719.1, WP_044399066.1, WP_044401484.1, WP_044399423.1, WP_044400804.1, WP_044394742.1, WP_044396585.1, WP_044398919.1, WP_044394738.1, WP_044394923.1, thrC